Organism: Maribellus luteus. Proteins placed by automatic annotation (unreviewed entries).

Member: glucose-6-phosphate isomerase (EC 5.3.1.9). Genes: pgi (D1614_20210, A0A399ST28)
  alpha-D-glucose 6-phosphate = beta-D-fructose 6-phosphate [RHEA:11816]
Member: triose-phosphate isomerase (EC 5.3.1.1). Genes: tpiA (D1614_20895, A0A399SSV3)
  D-glyceraldehyde 3-phosphate = dihydroxyacetone phosphate [RHEA:18585]
Member: phosphoenolpyruvate carboxykinase (ATP) (EC 4.1.1.49). Genes: pckA (D1614_13745, A0A399SYB6)
  oxaloacetate + ATP = phosphoenolpyruvate + ADP + CO2 [RHEA:18617]

Pathway: gluconeogenesis (carbohydrate biosynthesis) in Maribellus luteus.
